# Chromatin organisation > post-translational histone modification > histone lysine methylation > class-IV histone methyltransferase (ATXR)

Organism: Actinidia chinensis
Source: MapMan bin assignment (PLAZA 5.0)

Genes assigned to this bin (3):
- Actinidia34239
- Actinidia09830
- Actinidia06649

Identifier: 12.3.3.5
Parent bin: Chromatin organisation > post-translational histone modification > histone lysine methylation
